L-histidine biosynthesis in Ancylobacter tetraedralis

Class: Amino-acid biosynthesis. Proteins placed by automatic annotation (unreviewed entries).

Sub-pathway: L-histidine from 5-phospho-alpha-D-ribose 1-diphosphate
Step 1 of 9: ATP phosphoribosyltransferase (EC 2.4.2.17). Genes: FHS55_003772 (A0A839ZE97)
  1-(5-phospho-beta-D-ribosyl)-ATP + diphosphate = 5-phospho-alpha-D-ribose 1-diphosphate + ATP [RHEA:18473]
Step 2 of 9: phosphoribosyl-ATP diphosphatase (EC 3.6.1.31). Genes: FHS55_001659 (A0A839Z2X8), hisE (FHS55_001185, A0A839Z7E0)
  1-(5-phospho-beta-D-ribosyl)-ATP + H2O = 1-(5-phospho-beta-D-ribosyl)-5'-AMP + diphosphate + H(+) [RHEA:22828]
Step 3 of 9: phosphoribosyl-AMP cyclohydrolase (EC 3.5.4.19); phosphoribosyl-ATP diphosphatase (EC 3.6.1.31). Genes: hisI (FHS55_001980, A0A839Z865)
  1-(5-phospho-beta-D-ribosyl)-5'-AMP + H2O = 1-(5-phospho-beta-D-ribosyl)-5-[(5-phospho-beta-D-ribosylamino)methylideneamino]imidazole-4-carboxamide [RHEA:20049]
  1-(5-phospho-beta-D-ribosyl)-ATP + H2O = 1-(5-phospho-beta-D-ribosyl)-5'-AMP + diphosphate + H(+) [RHEA:22828]
Step 4 of 9: 1-(5-phosphoribosyl)-5-[(5-phosphoribosylamino)methylideneamino]imidazole-4-carboxamide isomerase (EC 5.3.1.16). Genes: hisA (FHS55_001183, A0A839Z8E6)
  1-(5-phospho-beta-D-ribosyl)-5-[(5-phospho-beta-D-ribosylamino)methylideneamino]imidazole-4-carboxamide = 5-[(5-phospho-1-deoxy-D-ribulos-1-ylimino)methylamino]-1-(5-phospho-beta-D-ribosyl)imidazole-4-carboxamide [RHEA:15469]
Step 5 of 9: imidazole glycerol-phosphate synthase (EC 4.3.2.10). Genes: hisF (FHS55_001184, A0A839Z4P9)
  5-[(5-phospho-1-deoxy-D-ribulos-1-ylimino)methylamino]-1-(5-phospho-beta-D-ribosyl)imidazole-4-carboxamide + L-glutamine = D-erythro-1-(imidazol-4-yl)glycerol 3-phosphate + 5-amino-1-(5-phospho-beta-D-ribosyl)imidazole-4-carboxamide + L-glutamate + H(+) [RHEA:24793]
Step 5 of 9: imidazole glycerol-phosphate synthase (EC 4.3.2.10); glutaminase (EC 3.5.1.2). Genes: hisH (FHS55_001182, A0A839Z9D6)
  5-[(5-phospho-1-deoxy-D-ribulos-1-ylimino)methylamino]-1-(5-phospho-beta-D-ribosyl)imidazole-4-carboxamide + L-glutamine = D-erythro-1-(imidazol-4-yl)glycerol 3-phosphate + 5-amino-1-(5-phospho-beta-D-ribosyl)imidazole-4-carboxamide + L-glutamate + H(+) [RHEA:24793]
  L-glutamine + H2O = L-glutamate + NH4(+) [RHEA:15889]
Step 6 of 9: imidazoleglycerol-phosphate dehydratase (EC 4.2.1.19). Genes: hisB (FHS55_001180, A0A839Z8K7)
  D-erythro-1-(imidazol-4-yl)glycerol 3-phosphate = 3-(imidazol-4-yl)-2-oxopropyl phosphate + H2O [RHEA:11040]
Step 7 of 9: histidinol-phosphate transaminase (EC 2.6.1.9). Genes: hisC (FHS55_001119, A0A839Z1B8)
  L-histidinol phosphate + 2-oxoglutarate = 3-(imidazol-4-yl)-2-oxopropyl phosphate + L-glutamate [RHEA:23744]
Step 9 of 9: histidinol dehydrogenase (EC 1.1.1.23). Genes: hisD (FHS55_000098, A0A839Z1G3)
  L-histidinol + 2 NAD(+) + H2O = L-histidine + 2 NADH + 3 H(+) [RHEA:20641]
